A KEGG organism pathway
Organism: Neoarius graeffei (lesser salmon catfish) (Eukaryotes > Animals > Fishes > Siluriformes)
Derived from the reference map by orthology, which does not show that the pathway is active here.

[Reaction sequence 1 (genes listed for only part of it)]
(1) L-Histidine => Urocanate. L-Histidine <=> Urocanate + Ammonia (R01168, EC 4.3.1.3). Catalysed by histidine ammonia-lyase: 132869973, hal (132873222).
(2) Urocanate => 4-Imidazolone-5-propanoate. 4-Imidazolone-5-propanoate <=> Urocanate + H2O (R02914, EC 4.2.1.49). Catalysed by urocanate hydratase: uroc1 (132884532).
(3) 4-Imidazolone-5-propanoate => N-Formimino-L-glutamate. 4-Imidazolone-5-propanoate + H2O <=> N-Formimino-L-glutamate (R02288, EC 3.5.2.7). Catalysed by imidazolonepropionase: amdhd1 (132887911).
(4) N-Formimino-L-glutamate => N-Formyl-L-glutamate. Reaction R02286. No gene is listed for this step.
(5) N-Formyl-L-glutamate => L-Glutamate. Reaction R00525. No gene is listed for this step.
- Alternative to steps 4-5: N-Formimino-L-glutamate <=> L-Glutamate. 5-Formiminotetrahydrofolate + L-Glutamate <=> Tetrahydrofolate + N-Formimino-L-glutamate (R02287, EC 2.1.2.5). Catalysed by glutamate formiminotransferase / formiminotetrahydrofolate cyclodeaminase: ftcd (132874943).

[Further reactions]
- Imidazole-4-acetaldehyde => Imidazole-4-acetate. Imidazole-4-acetaldehyde + NAD+ + H2O <=> Imidazole-4-acetate + NADH + H+ (R04065, EC 1.2.1.3). Catalysed by aldehyde dehydrogenase (NAD+): aldh16a1 (132868993), 132872218, aldh3a2b (132895653), 132901476; aldehyde dehydrogenase family 9 member A1: aldh9a1b (132891253), aldh9a1a.1 (132893204); aldehyde dehydrogenase family 7 member A1: aldh7a1 (132873286).
- N-Formyl-L-aspartate => L-Aspartate. N-Formyl-L-aspartate + H2O <=> Formate + L-Aspartate (R00526, EC 3.5.1.15). Catalysed by aspartoacylase: aspa (132876000).
- Carnosine => L-Histidine. Carnosine + H2O <=> beta-Alanine + L-Histidine (R01166, EC 3.4.13.18). Catalysed by cytosolic nonspecific dipeptidase: cndp2 (132900515).
- L-Histidine => Histamine. L-Histidine <=> Histamine + CO2 (R01167, EC 4.1.1.22). Catalysed by histidine decarboxylase: hdc (132888483).
- Histamine => Imidazole-4-acetaldehyde. Histamine + Oxygen + H2O <=> Imidazole-4-acetaldehyde + Ammonia + Hydrogen peroxide (R02150, EC 1.4.3.22). Catalysed by diamine oxidase: aoc1 (132886137).
- Histamine => N-Methylhistamine. S-Adenosyl-L-methionine + Histamine <=> S-Adenosyl-L-homocysteine + N-Methylhistamine (R02155, EC 2.1.1.8). Catalysed by histamine N-methyltransferase: 132873143, 132881412, 132883583, 132883587, 132892100.
- N-Methylhistamine => Methylimidazole acetaldehyde. N-Methylhistamine + H2O + Oxygen <=> Methylimidazole acetaldehyde + Ammonia + Hydrogen peroxide (R04674, EC 1.4.3.22, 1.4.3.4). Catalysed by monoamine oxidase: si:ch211-127i16.2 (132873353), maoa (132891820); diamine oxidase: aoc1.
- Methylimidazole acetaldehyde => Methylimidazoleacetic acid. Methylimidazole acetaldehyde + NAD+ + H2O <=> Methylimidazoleacetic acid + NADH + H+ (R04996, EC 1.2.1.5). Catalysed by aldehyde dehydrogenase (NAD(P)+): aldh3b1 (132868444).
- Carnosine => beta-Alanyl-N(pi)-methyl-L-histidine. S-Adenosyl-L-methionine + Carnosine <=> S-Adenosyl-L-homocysteine + beta-Alanyl-N(pi)-methyl-L-histidine (R02144, EC 2.1.1.22). Catalysed by carnosine N-methyltransferase: carnmt1 (132872146).

This pathway is Histidine metabolism - Neoarius graeffei (lesser salmon catfish).
KEGG pathway ngra00340
Class: Metabolism > Amino acid metabolism

[Modules complete in this genome]
- Histidine degradation, histidine => N-formiminoglutamate => glutamate (M00045)
